Organism: Glycine max
Source: MapMan bin assignment (PLAZA 5.0)

Genes assigned to this bin (26):
PIP1-5, Glyma.05G208941, PIP2-7, PIP2-11, LOC100806988, PIP2-4, PIP2-1, PIP2-9, PIP2-14, PIP2-8, PIP1-2, PIP1-4, PIP1-9, PIP1-8, PIP1-1, PIP1-6, PIP2-6, PIP2-2, PIP1-3, PIP2-12, PIP2-3, PIP1-10, PIP2-10, PIP1-7, PIP2-13,
PIP2-5

MapMan bin: Solute transport > channels > MIP family > plasma membrane intrinsic protein (PIP)
Identifier: 24.3.1.2
Parent bin: Solute transport > channels > MIP family
